Pathway: ATP-dependent chromatin remodeling - Debaryomyces hansenii
KEGG pathway dha03082
Organism: Debaryomyces hansenii (Eukaryotes > Fungi > Ascomycetes > Pichiomycetes)
Projected from a reference pathway through KEGG orthologs, so not all of it need apply to this organism.
Class: Genetic Information Processing > Chromosome

Genes:
- DEHA2C08294g: DEHA2C08294p [K11654; EC 5.6.2.-]
- DEHA2D01672g: DEHA2D01672p [K11654; EC 5.6.2.-]
- DEHA2G08756g: DEHA2G08756p [K02326; EC 2.7.7.7]
- DEHA2F07920g: DEHA2F07920p [K10752]
- DEHA2F25234g: DEHA2F25234p [K10752]
- DEHA2G16544g: DEHA2G16544p [K10752]
- DEHA2F02420g: DEHA2F02420p [K06067; EC 3.5.1.98]
- DEHA2F11418g: DEHA2F11418p [K11648]
- DEHA2G22682g: DEHA2G22682p [K11665; EC 5.6.2.-]
- DEHA2B15048g: DEHA2B15048p [K11667]
- DEHA2G19690g: DEHA2G19690p [K05610; EC 3.4.19.12]
- DEHA2G13200g: DEHA2G13200p [K04499; EC 5.6.2.4]
- DEHA2D10054g: DEHA2D10054p [K11338; EC 5.6.2.3]
- DEHA2F21076g: DEHA2F21076p [K11672]
- DEHA2G10406g: DEHA2G10406p [K11673]
- DEHA2B05170g: DEHA2B05170p [K11675]
- DEHA2C09526g: DEHA2C09526p [K11676]
- DEHA2C16390g: DEHA2C16390p [K03140]
- DEHA2F18194g: DEHA2F18194p [K11680]
- DEHA2B01694g: DEHA2B01694p [K11400]
- DEHA2F23188g: DEHA2F23188p [K11661; EC 5.6.2.-]
- DEHA2C11616g: DEHA2C11616p [K11324]
- DEHA2A05478g: DEHA2A05478p [K11341]
- DEHA2F12122g: DEHA2F12122p [K11664]
- DEHA2D16588g: DEHA2D16588p [K11251]
- DEHA2E05720g: DEHA2E05720p [K11251]
- DEHA2F18282g: DEHA2F18282p [K11251]
- DEHA2F04268g: DEHA2F04268p [K11662]
- DEHA2D18040g: DEHA2D18040p [K11663]
- DEHA2F15708g: DEHA2F15708p [K08874]
- DEHA2D03784g: DEHA2D03784p [K11339]
- DEHA2E18392g: DEHA2E18392p [K11322]
- DEHA2G14036g: DEHA2G14036p [K11344]
- DEHA2C12628g: DEHA2C12628p [K11304; EC 2.3.1.48]
